MapMan bin: Protein biosynthesis > ribosome biogenesis > large ribosomal subunit (LSU) > LSU proteome > component eL34
Species: Physcomitrium patens
Database: MapMan bin assignment (MapMan store resource 542)
Identifier: 17.1.2.1.37
Parent bin: Protein biosynthesis > ribosome biogenesis > large ribosomal subunit (LSU) > LSU proteome

Genes assigned to this bin (6):
- pp3c1_1800v3.1
- pp3c25_11980v3.1
- pp3c11_2940v3.1
- pp3c2_34570v3.1
- pp3c7_21380v3.1
- pp3c11_3090v3.1
